D-gluconate degradation in Fusarium fujikuroi IMI 58289

Class: Carbohydrate acid metabolism. Proteins placed by automatic annotation (unreviewed entries).

Member: gluconokinase (EC 2.7.1.12). Genes: FFUJ_01198 (S0DJ02), FFUJ_11469 (S0EKC0)
  D-gluconate + ATP = 6-phospho-D-gluconate + ADP + H(+) [RHEA:19433]
